Chorismate biosynthesis in Staphylococcus epidermidis

Class: Metabolic intermediate biosynthesis. Proteins placed by automatic annotation (unreviewed entries).

Sub-pathway: chorismate from D-erythrose 4-phosphate and phosphoenolpyruvate
Step 4 of 7: shikimate dehydrogenase (NADP(+)) (EC 1.1.1.25). Genes: aroE (A0FER5)
  shikimate + NADP(+) = 3-dehydroshikimate + NADPH + H(+) [RHEA:17737]
